Fatty Acid Metabolism in Rickettsia helvetica C9P9
Subsystem of EMBL GEMs Rickettsia helvetica C9P9, a genome-scale metabolic model of Rickettsia helvetica C9P9. It holds 6 reactions and 1 gene.
The model file names no subsystems; reactions are grouped by the subsystem or pathway that their identifiers have in BiGG, VMH, KEGG or MetaCyc, so a group may be only a fragment of its pathway.

1. Palmitoyl CoA desaturase  n C160CoA   n C161CoA, EC 1.14.19.1
   H+ + Nicotinamide adenine dinucleotide phosphate - reduced + O2 + Palmitoyl-CoA (n-C16:0CoA) => 2 H2O + Hexadecenoyl-CoA (n-C16:1CoA) + Nicotinamide adenine dinucleotide phosphate  (cytosol)
   Genes: WP_010420633.1

2. Stearoyl CoA desaturase  n C180CoA   n C181CoA, EC 1.14.19.1
   H+ + Nicotinamide adenine dinucleotide phosphate - reduced + O2 + Stearoyl-CoA (n-C18:0CoA) => 2 H2O + Nicotinamide adenine dinucleotide phosphate + Octadecenoyl-CoA (n-C18:1CoA)  (cytosol)
   Genes: WP_010420633.1

3. FAO10
   ATP + 9 Coenzyme A + 7 Flavin adenine dinucleotide oxidized + 8 H2O + 8 Nicotinamide adenine dinucleotide + Octadecenoate (n-C18:1) => 9 Acetyl-CoA + AMP + 7 Flavin adenine dinucleotide reduced + 8 H+ + 8 Nicotinamide adenine dinucleotide - reduced + Diphosphate  (cytosol)

4. FAO11
   ATP + 8 Coenzyme A + 6 Flavin adenine dinucleotide oxidized + 7 H2O + Hexadecenoate (n-C16:1) + 7 Nicotinamide adenine dinucleotide => 8 Acetyl-CoA + AMP + 6 Flavin adenine dinucleotide reduced + 7 H+ + 7 Nicotinamide adenine dinucleotide - reduced + Diphosphate  (cytosol)

5. PLIPA1E160, EC 3.1.1.32
   H2O + Phosphatidylethanolamine (dihexadecanoyl, n-C16:0) => 2-Acyl-sn-glycero-3-phosphoethanolamine (n-C16:0) + H+ + Hexadecanoate (n-C16:0)  (cytosol)

6. PLIPA1E180, EC 3.1.1.32
   H2O + Phosphatidylethanolamine (dioctadecanoyl, n-C18:0) => 2-Acyl-sn-glycero-3-phosphoethanolamine (n-C18:0) + H+ + Octadecanoate (n-C18:0)  (cytosol)